MapMan bin: RNA processing > RNA homeostasis > Exon Junction complex (EJC) > core components > component CASC3
Species: Spirodela polyrhiza
Database: MapMan bin assignment (MapMan store resource 545)
Identifier: 16.4.5.1.4
Parent bin: RNA processing > RNA homeostasis > Exon Junction complex (EJC) > core components

Genes assigned to this bin (2):
- spipo21g0013400
- spipo21g0013300
